MapMan bin: Amino acid metabolism > degradation > branched-chain amino acid > acyl-CoA dehydrogenase oxidation > ETF electron transfer flavoprotein heterodimer > subunit beta
Species: Zostera marina
Database: MapMan bin assignment (PLAZA 5.0)
Identifier: 4.2.7.8.1.2
Parent bin: Amino acid metabolism > degradation > branched-chain amino acid > acyl-CoA dehydrogenase oxidation > ETF electron transfer flavoprotein heterodimer

Genes assigned to this bin (1):
- Zosma05g32140
